Organism: Tarenaya hassleriana
Source: MapMan bin assignment (PLAZA 5.0)

Genes assigned to this bin (1):
- THA.LOC104826400

MapMan bin: Cell cycle organisation > mitosis and meiosis > meiotic recombination > meiotic crossover > RTR Holliday junction dissolution complex > non-catalytic accessory component RMI2
Identifier: 13.3.5.5.3.4
Parent bin: Cell cycle organisation > mitosis and meiosis > meiotic recombination > meiotic crossover > RTR Holliday junction dissolution complex
